Chorismate biosynthesis

Organism: Pistacia vera
Source: Plant Reactome R-PVE-1119430; GO: chorismate biosynthetic process (GO:0009423)

Inferred computationally, by protein orthology, from the curated rice pathway; names of forms and residue numbers follow that pathway's proteins.

Parent pathway: Amino acid biosynthesis

Steps in order:

Step 1. 2-dehydro-3-deoxyphosphoheptonate aldolase
Inputs: D-erythrose-4-phosphate + H2O + PEP
Outputs: 3-deoxy-D-arabino-heptulosonate-7-phosphate + Pi
Compartment: plastid stroma
Enzyme or catalyst: 3-deoxy-7-phosphoheptulonate synthase, 3-deoxy-7-phosphoheptulonate synthase activity (EC 2.5.1.54)
Where:
  PEP = phosphonatoenolpyruvate
  3-deoxy-D-arabino-heptulosonate-7-phosphate = 7-phospho-2-dehydro-3-deoxy-D-arabino-heptonic acid
  3-deoxy-7-phosphoheptulonate synthase = any of LOC116122228, Homologues of phospho-2-dehydro-3-deoxyheptonate aldolase (LOC_OS08G37790.1)
  Homologues of phospho-2-dehydro-3-deoxyheptonate aldolase (LOC_OS08G37790.1) = any of LOC116109597, LOC116143491
Next: step 2

Step 2. 3-dehydroquinate synthase
Inputs: 3-deoxy-D-arabino-heptulosonate-7-phosphate
Outputs: 3DHQ + Pi
Compartment: plastid stroma
Enzyme or catalyst: Homologues of 3-dehydroquinate synthase (LOC_OS09G36800.1), 3-dehydroquinate synthase activity (EC 4.2.3.4)
Where:
  3DHQ = 3-dehydroquinate
  Homologues of 3-dehydroquinate synthase (LOC_OS09G36800.1) = any of LOC116108339, LOC116108353
Next: step 3

Step 3. 3-dehydroquinate dehydratase
Inputs: 3DHQ
Outputs: 3-dehydro-shikimate + H2O
Compartment: plastid stroma
Enzyme or catalyst: Homologues of bifunctional 3-dehydroquinate dehydratase/shikimate dehydrogenase,chloroplast precursor (LOC_OS01G27750.1), 3-dehydroquinate dehydratase activity (EC 4.2.1.10)
Where:
  3-dehydro-shikimate = 3-dehydroshikimic acid
  Homologues of bifunctional 3-dehydroquinate dehydratase/shikimate dehydrogenase,chloroplast precursor (LOC_OS01G27750.1) = any of LOC116105583, EVM0029863, LOC116143860
Next: step 4

Step 4. Shikimate 5-dehydrogenase
Inputs: 3-dehydro-shikimate + NADPH
Outputs: SKM + NADP+
Compartment: plastid stroma
Enzyme or catalyst: Homologues of bifunctional 3-dehydroquinate dehydratase/shikimate dehydrogenase,chloroplast precursor (LOC_OS01G27750.1), shikimate 3-dehydrogenase (NADP+) activity (EC 1.1.1.25)
Where:
  SKM = shikimic acid
Next: step 5

Step 5. shikimate-kinase
Inputs: SKM + ATP
Outputs: SKMP + ADP
Compartment: plastid stroma
Enzyme or catalyst: Shikimate kinase, shikimate kinase activity (EC 2.7.1.71)
Where:
  SKMP = 3-phosphoshikimic acid
  Shikimate kinase = any of Homologues of shikimate kinase (LOC_OS04G54800.1), LOC116117611, LOC116129778, LOC116108669
  Homologues of shikimate kinase (LOC_OS04G54800.1) = any of LOC116136279, LOC116116465
Next: step 6

Step 6. 3-phosphoshikimate 1-carboxyvinyltransferase
Inputs: SKMP + PEP
Outputs: 5-enolpyruvyl-shikimate-3-phosphate + Pi
Compartment: plastid stroma
Enzyme or catalyst: LOC116128193, 3-phosphoshikimate 1-carboxyvinyltransferase activity (EC 2.5.1.19)
Where:
  5-enolpyruvyl-shikimate-3-phosphate = 5-O-(1-carboxyvinyl)-3-phosphoshikimic acid
Next: step 7

Step 7. Chorismate synthase
Inputs: 5-enolpyruvyl-shikimate-3-phosphate + Pi
Outputs: CRSM
Compartment: plastid stroma
Enzyme or catalyst: EVM0017466, chorismate synthase activity (EC 4.2.3.5)
Where:
  CRSM = chorismic acid

Participating genes (15): EVM0017466, EVM0029863, LOC116105583, LOC116108339, LOC116108353, LOC116108669, LOC116109597, LOC116116465, LOC116117611, LOC116122228, LOC116128193, LOC116129778, LOC116136279, LOC116143491, LOC116143860